Target: A0A0G2K557
Organism: Rattus norvegicus (translated from human by orthology)
Identifier: A0A0G2K557

Regulation collected from pathway and interaction resources:
- Foxp3 regulates transcription of A0A0G2K557 [HTRIdb; PMID 20554955]
- Binding partners, no direction known: A6JUT7 [HuRI, IntAct; PMID 32296183]; A6KLN8 [BioGRID, HINT; PMID 21167174, 23273982, 29846670, 32869745]; Ezh2 [BioGRID, HINT, HPRD, InnateDB, IntAct, Lit-BM-17, SPIKE; PMID 11571280, 23142980, 26496610, 33961781, 34591612, 24457600, 18285464, 18385154, 23273982, 27705803, 16189514]; Hsd17b14 [HuRI, IntAct; PMID 25416956, 31515488, 32296183]; Nab2 [HuRI, IntAct; PMID 25416956, 31515488, 32296183]; Q6LED0 [BioGRID, HINT; PMID 21167174, 23273982, 29846670, 32869745]; Rbpms [HPRD, HuRI, IntAct, SPIKE; PMID 16189514, 25416956, 16713569]; Thap1 [HPRD, HuRI, IntAct, SPIKE; PMID 16189514, 32296183, 16713569]; Trim23 [InnateDB, IntAct; PMID 25416956, 31515488]; Zbtb10 [HINT, HuRI; PMID 33961781]